Organism: Rattus norvegicus (translated from human by orthology)

Regulation collected from pathway and interaction resources:
- Signalling regulators without a cited paper, each activates [this gene product]: Casp3, Casp7, Egf, Egfr, Prkca, Smad3, Smad4, Tfe3 [Wang]
- Signalling regulators without a cited paper, each acts on [this gene product]: Chek1 [PhosphoSite, iPTMnet]
- Sp1 (Transcription factor Sp1) induces transcription of [this gene product] [ExTRI, NTNU.Curated; PMID 12034813, 9403717]
- A0A8I5ZW83 induces transcription of [this gene product] [ExTRI, NTNU.Curated; PMID 12034813]
- Smad3 (SMAD family member 3) induces transcription of [this gene product] [ExTRI, NTNU.Curated, RegNetwork, TRED, DoRothEA confidence D; PMID 11801598]
- Binding partners, no direction known: A6I359 [NetPath, Wang; PMID 10671376, 7721947]; A6KIE5 [ACSN, Wang; PMID 10809728]; A6KMB1 [HINT, HPRD, NetPath, Wang; PMID 28879238, 34188035, 11133776, 10671376, 11733063]; Atf7ip [HPRD, SPIKE; PMID 15231748]; Lama1 [NetPath, Wang; PMID 7721947]; Lama2 [NetPath, Wang; PMID 7721947]; Lamb1 [ACSN, Cui2007, HINT, Lit-BM-17, NetPath, Wang; PMID 10809728, 17517882, 28879238, 34188035, 36658135, 11733063, 7721947]; Nid2 [BioGRID, HINT, HPRD, SPIKE; PMID 9733643, 33961781, 16189514]

Target: Lamc1
Identifier: F1MAA7